One subsystem of EMBL GEMs Caldanaerovirga acetigignens DSM 18802, a genome-scale metabolic model of Caldanaerovirga acetigignens DSM 18802: 3 reactions and 1 gene.
The model file names no subsystems; reactions are grouped by the subsystem or pathway that their identifiers have in BiGG, VMH, KEGG or MetaCyc, so a group may be only a fragment of its pathway.

- Acetyl-CoA + H2O + 2,3,4,5-Tetrahydrodipicolinate => CoA + N-Acetyl-L-2-amino-6-oxopimelate in the cytosol. L-2,3,4,5-tetrahydrodipicolinate N2-acetyltransferase (EC 2.3.1.89), no gene assigned.
- L-Glutamate + N-Acetyl-L-2-amino-6-oxopimelate <=> 2-Oxoglutarate + N6-Acetyl-LL-2,6-diaminoheptanedioate in the cytosol. E N-acetyl-L,L-diaminopimelate aminotransferase (EC 2.6.1.-), encoded by WP_084098966.1.
- H2O + N6-Acetyl-LL-2,6-diaminoheptanedioate <=> LL-2,6-Diaminoheptanedioate + Acetate in the cytosol. N-acetyl-L,L-diaminopimelate deacetylase (EC 3.5.1.47), no gene assigned.

Subsystem: Lysine biosynthesis